Organism: Neolecta irregularis DAH-3. Proteins placed by automatic annotation (unreviewed entries).

Sub-pathway: sulfite from sulfate
Step 1 of 3: sulfate adenylyltransferase (EC 2.7.7.4); adenylyl-sulfate kinase (EC 2.7.1.25). Genes: MET3 (NEOLI_001241, A0A1U7LKB4)
  sulfate + ATP + H(+) = adenosine 5'-phosphosulfate + diphosphate [RHEA:18133]
  adenosine 5'-phosphosulfate + ATP = 3'-phosphoadenylyl sulfate + ADP + H(+) [RHEA:24152]
Step 2 of 3: adenylyl-sulfate kinase (EC 2.7.1.25). Genes: NEOLI_003973 (A0A1U7LJV4)
  adenosine 5'-phosphosulfate + ATP = 3'-phosphoadenylyl sulfate + ADP + H(+) [RHEA:24152]

Pathway: hydrogen sulfide biosynthesis (sulfur metabolism) in Neolecta irregularis DAH-3.
